# Starch and sucrose metabolism - Castellaniella sp. MT123
KEGG pathway cast00500
Organism: Castellaniella sp. MT123 (Prokaryotes > Bacteria > Betaproteobacteria > Castellaniella)
Projected from a reference pathway through KEGG orthologs, so not all of it need apply to this organism.
Only part of this genome's gene assignments is listed here.
Class: Metabolism > Carbohydrate metabolism

[Reactions]
- D-Glucose 1-phosphate => CDP-glucose. CTP + D-Glucose 1-phosphate <=> Diphosphate + CDP-glucose (R00956, EC 2.7.7.33). Catalysed by glucose-1-phosphate cytidylyltransferase: rfbF (ABCV34_04595).
